Coenzyme F0 biosynthesis in Streptomyces olivochromogenes

Class: Cofactor biosynthesis. Proteins placed by automatic annotation (unreviewed entries).

Member: 5-amino-6-(D-ribitylamino)uracil--L-tyrosine 4-hydroxyphenyl transferase (EC 2.5.1.147); 7,8-didemethyl-8-hydroxy-5-deazariboflavin synthase (EC 4.3.1.32). Genes: fbiC (SO3561_04881, A0A250VGN2)
  5-amino-6-(D-ribitylamino)uracil + L-tyrosine + S-adenosyl-L-methionine = 5-amino-5-(4-hydroxybenzyl)-6-(D-ribitylimino)-5,6-dihydrouracil + 2-iminoacetate + 5'-deoxyadenosine + L-methionine + H(+) [RHEA:55200]
  5-amino-5-(4-hydroxybenzyl)-6-(D-ribitylimino)-5,6-dihydrouracil + S-adenosyl-L-methionine = 7,8-didemethyl-8-hydroxy-5-deazariboflavin + 5'-deoxyadenosine + L-methionine + NH4(+) + H(+) [RHEA:55204]
